# Pyrimidine metabolism - Mucilaginibacter ginsenosidivorans
KEGG pathway mgin00240
Organism: Mucilaginibacter ginsenosidivorans (Prokaryotes > Bacteria > Bacteroidota > Mucilaginibacter)
Genes are placed on KEGG's reference pathway by orthology. The organism may not use every step.
Class: Metabolism > Nucleotide metabolism

[Pyrimidine ribonucleotide biosynthesis, UMP => UDP/UTP,CDP/CTP (module M00052, complete in this genome)]
1) UMP <=> UDP. ATP + UMP <=> ADP + UDP (R00158, EC 2.7.4.22). Catalysed by uridylate kinase: FRZ54_01025.
2) UDP <=> UTP. ATP + UDP <=> ADP + UTP (R00156, EC 2.7.4.6). Catalysed by nucleoside-diphosphate kinase: FRZ54_06705.
3) UTP => CTP. ATP + UTP + Ammonia <=> ADP + Orthophosphate + CTP (R00571, EC 6.3.4.2). Catalysed by CTP synthase: FRZ54_20440. Alternatively: ATP + UTP + L-Glutamine + H2O <=> ADP + Orthophosphate + CTP + L-Glutamate (R00573, EC 6.3.4.2). Catalysed by CTP synthase: FRZ54_20440.
4) CTP <=> CDP. ATP + CDP <=> ADP + CTP (R00570, EC 2.7.4.6). Catalysed by nucleoside-diphosphate kinase: FRZ54_06705.

[Deoxyribonucleotide biosynthesis, ADP/GDP/CDP/UDP => dATP/dGTP/dCTP/dUTP (module M00053, complete in this genome)]
1) ADP => dADP. dADP + Thioredoxin disulfide + H2O <=> Thioredoxin + ADP (R02017, EC 1.17.4.1). Catalysed by ribonucleoside-diphosphate reductase alpha chain: FRZ54_01190, FRZ54_07140, FRZ54_22885; ribonucleoside-diphosphate reductase beta chain: FRZ54_22890.
2) dADP => dATP. ATP + dADP <=> ADP + dATP (R01137, EC 2.7.4.6). Catalysed by nucleoside-diphosphate kinase: FRZ54_06705.
3) New starting compound: GDP => dGDP. dGDP + Thioredoxin disulfide + H2O <=> GDP + Thioredoxin (R02019, EC 1.17.4.1). Catalysed by ribonucleoside-diphosphate reductase alpha chain: FRZ54_01190, FRZ54_07140, FRZ54_22885; ribonucleoside-diphosphate reductase beta chain: FRZ54_22890.
4) dGDP => dGTP. ATP + dGDP <=> ADP + dGTP (R01857, EC 2.7.4.6). Catalysed by nucleoside-diphosphate kinase: FRZ54_06705.
5) New starting compound: CDP => dCDP. dCDP + Thioredoxin disulfide + H2O <=> Thioredoxin + CDP (R02024, EC 1.17.4.1). Catalysed by ribonucleoside-diphosphate reductase alpha chain: FRZ54_01190, FRZ54_07140, FRZ54_22885; ribonucleoside-diphosphate reductase beta chain: FRZ54_22890.
6) dCDP <=> dCTP. ATP + dCDP <=> ADP + dCTP (R02326, EC 2.7.4.6). Catalysed by nucleoside-diphosphate kinase: FRZ54_06705.
7) New starting compound: UDP => dUDP. dUDP + Thioredoxin disulfide + H2O <=> Thioredoxin + UDP (R02018, EC 1.17.4.1). Catalysed by ribonucleoside-diphosphate reductase alpha chain: FRZ54_01190, FRZ54_07140, FRZ54_22885; ribonucleoside-diphosphate reductase beta chain: FRZ54_22890.
8) dUDP <=> dUTP. ATP + dUDP <=> ADP + dUTP (R02331, EC 2.7.4.6). Catalysed by nucleoside-diphosphate kinase: FRZ54_06705.

[De novo pyrimidine biosynthesis, glutamine (+ PRPP) => UMP (module M00051, partly present)]
1) L-Glutamine => Carbamoyl phosphate. 2 ATP + L-Glutamine + HCO3- + H2O <=> 2 ADP + Orthophosphate + L-Glutamate + Carbamoyl phosphate (R00575, EC 6.3.5.5). Catalysed by carbamoyl-phosphate synthase large subunit: carB (FRZ54_02575); carbamoyl-phosphate synthase small subunit: carA (FRZ54_22805).
2) Carbamoyl phosphate => N-Carbamoyl-L-aspartate. Carbamoyl phosphate + L-Aspartate <=> Orthophosphate + N-Carbamoyl-L-aspartate (R01397, EC 2.1.3.2). Catalysed by aspartate carbamoyltransferase catalytic subunit: FRZ54_14190.
3) N-Carbamoyl-L-aspartate <=> (S)-Dihydroorotate. (S)-Dihydroorotate + H2O <=> N-Carbamoyl-L-aspartate (R01993, EC 3.5.2.3). Catalysed by dihydroorotase: FRZ54_15780, FRZ54_19580, FRZ54_22485.
4) (S)-Dihydroorotate <=> Orotate. (S)-Dihydroorotate + Quinone <=> Orotate + Hydroquinone (R01868, EC 1.3.5.2). Catalysed by dihydroorotate dehydrogenase: FRZ54_21070.
5) Orotate + 5-Phospho-alpha-D-ribose 1-diphosphate <=> Orotidine 5'-phosphate. Orotidine 5'-phosphate + Diphosphate <=> Orotate + 5-Phospho-alpha-D-ribose 1-diphosphate (R01870, EC 2.4.2.10). Catalysed by orotate phosphoribosyltransferase: FRZ54_19830.
6) Orotidine 5'-phosphate => UMP. Orotidine 5'-phosphate <=> UMP + CO2 (R00965, EC 4.1.1.23). Catalysed by orotidine-5'-phosphate decarboxylase: pyrF (FRZ54_20455).

[Pyrimidine deoxyribonucleotide biosynthesis, UDP => dTTP (module M00938, partly present)]
1) UDP => dUDP. Reaction R02018 (FRZ54_01190, FRZ54_07140, FRZ54_22885, FRZ54_22890), as in step 7 of module M00053.
2) dUDP <=> dUTP. Reaction R02331 (FRZ54_06705), as in step 8 of module M00053.
3) dUTP => dUMP. dUTP + H2O <=> dUMP + Diphosphate (R02100, EC 3.6.1.23). Catalysed by dUTP diphosphatase: FRZ54_00385.
4) dUMP => dTMP. dUMP + 5,10-Methylenetetrahydrofolate <=> Dihydrofolate + dTMP (R02101, EC 2.1.1.45). Catalysed by thymidylate synthase: FRZ54_20595.
5) dTMP => dTDP. Reaction R02094. No gene is listed for this step.
6) dTDP <=> dTTP. ATP + dTDP <=> ADP + dTTP (R02093, EC 2.7.4.6). Catalysed by nucleoside-diphosphate kinase: FRZ54_06705.

[Further reactions]
- 3-Oxopropanoate => 3-Hydroxypropanoate. 3-Hydroxypropanoate + NADP+ <=> 3-Oxopropanoate + NADPH + H+ (R09289, EC 1.1.1.-). Catalysed by 3-hydroxy acid dehydrogenase / malonic semialdehyde reductase: FRZ54_21485.
- Uracil => UMP. UMP + Diphosphate <=> Uracil + 5-Phospho-alpha-D-ribose 1-diphosphate (R00966, EC 2.4.2.9). Catalysed by uracil phosphoribosyltransferase: FRZ54_00540; pyrimidine operon attenuation protein / uracil phosphoribosyltransferase: FRZ54_08840, pyrR (FRZ54_14200).
- UMP => Uridine. UMP + H2O <=> Uridine + Orthophosphate (R00963, EC 3.1.3.5). Catalysed by 5'-nucleotidase: FRZ54_17220; 5'/3'-nucleotidase: surE (FRZ54_09925).
- Uridine => UMP. ATP + Uridine <=> ADP + UMP (R00964, EC 2.7.1.48). Catalysed by uridine kinase: FRZ54_16410.
- Uridine => UMP. UTP + Uridine <=> UDP + UMP (R00967). Catalysed by uridine kinase: FRZ54_16410.
- Uridine => UMP. GTP + Uridine <=> GDP + UMP (R00968, EC 2.7.1.48). Catalysed by uridine kinase: FRZ54_16410.
- Uridine => UMP. ITP + Uridine <=> IDP + UMP (R00970). Catalysed by uridine kinase: FRZ54_16410.
- Uridine <=> Uracil. Uridine + Orthophosphate <=> Uracil + alpha-D-Ribose 1-phosphate (R01876, EC 2.4.2.3). Catalysed by uridine phosphorylase: FRZ54_11440.
- Uridine => UMP. dGTP + Uridine <=> dGDP + UMP (R01880). Catalysed by uridine kinase: FRZ54_16410.
- Uridine => UMP. dTTP + Uridine <=> dTDP + UMP (R02097). Catalysed by uridine kinase: FRZ54_16410.
- Uridine => UMP. dCTP + Uridine <=> dCDP + UMP (R02327). Catalysed by uridine kinase: FRZ54_16410.
- Uridine => UMP. dUTP + Uridine <=> dUDP + UMP (R02332). Catalysed by uridine kinase: FRZ54_16410.
- dUMP => Deoxyuridine. dUMP + H2O <=> Deoxyuridine + Orthophosphate (R02102, EC 3.1.3.5). Catalysed by 5'-nucleotidase: FRZ54_17220; 5'/3'-nucleotidase: surE.
- Deoxyuridine => dUMP. ATP + Deoxyuridine <=> ADP + dUMP (R02099, EC 2.7.1.21). Catalysed by thymidine kinase: FRZ54_22720.
- Deoxyuridine <=> Uracil. Deoxyuridine + Orthophosphate <=> Uracil + 2-Deoxy-D-ribose 1-phosphate (R02484, EC 2.4.2.3). Catalysed by uridine phosphorylase: FRZ54_11440.
- dTMP => Thymidine. dTMP + H2O <=> Thymidine + Orthophosphate (R01569, EC 3.1.3.5). Catalysed by 5'-nucleotidase: FRZ54_17220; 5'/3'-nucleotidase: surE.
- Thymidine => dTMP. ATP + Thymidine <=> ADP + dTMP (R01567, EC 2.7.1.21). Catalysed by thymidine kinase: FRZ54_22720.
- dTTP => dTMP. dTTP + H2O <=> dTMP + Diphosphate (R11323, EC 3.6.1.-). Catalysed by nucleoside triphosphate pyrophosphatase: maf (FRZ54_15895).
- UTP => UMP. UTP + H2O <=> UMP + Diphosphate (R00662, EC 3.6.1.-). Catalysed by nucleoside triphosphate pyrophosphatase: maf.
- CTP => CMP. CTP + H2O <=> CMP + Diphosphate (R00515, EC 3.6.1.-). Catalysed by nucleoside triphosphate pyrophosphatase: maf.
- Cytidine => CMP. ATP + Cytidine <=> ADP + CMP (R00513, EC 2.7.1.48). Catalysed by uridine kinase: FRZ54_16410.
- CMP => Cytidine. CMP + H2O <=> Cytidine + Orthophosphate (R00511, EC 3.1.3.5). Catalysed by 5'-nucleotidase: FRZ54_17220; 5'/3'-nucleotidase: surE.
- Cytidine => CMP. UTP + Cytidine <=> UDP + CMP (R00516). Catalysed by uridine kinase: FRZ54_16410.
- CMP <=> CDP. ATP + CMP <=> ADP + CDP (R00512, EC 2.7.4.25). Catalysed by CMP/dCMP kinase: FRZ54_21325.
- dCMP => dUMP. dCMP + H2O <=> dUMP + Ammonia (R01663, EC 3.5.4.12). Catalysed by dCMP deaminase: FRZ54_21330.
- dCMP => Deoxycytidine. dCMP + H2O <=> Deoxycytidine + Orthophosphate (R01664, EC 3.1.3.5). Catalysed by 5'-nucleotidase: FRZ54_17220; 5'/3'-nucleotidase: surE.
- Deoxycytidine => dCMP. ATP + Deoxycytidine <=> ADP + dCMP (R01666, EC 2.7.1.74). Catalysed by deoxyadenosine/deoxycytidine kinase: FRZ54_20425.
- dCMP <=> dCDP. ATP + dCMP <=> ADP + dCDP (R01665, EC 2.7.4.25). Catalysed by CMP/dCMP kinase: FRZ54_21325.
- 2'-Deoxy-5-hydroxymethylcytidine-5'-diphosphate => 2'-Deoxy-5-hydroxymethylcytidine-5'-triphosphate. 2'-Deoxy-5-hydroxymethylcytidine-5'-diphosphate + ATP <=> 2'-Deoxy-5-hydroxymethylcytidine-5'-triphosphate + ADP (R00139, EC 2.7.4.6). Catalysed by nucleoside-diphosphate kinase: FRZ54_06705.
- Deoxycytidine => Deoxyuridine. Deoxycytidine + H2O <=> Deoxyuridine + Ammonia (R02485, EC 3.5.4.5). Catalysed by cytidine deaminase: FRZ54_10370.
- dCTP => dUTP. dCTP + H2O <=> dUTP + Ammonia (R02325, EC 3.5.4.13). Catalysed by dCTP deaminase: FRZ54_00195.
- Cytidine => CMP. GTP + Cytidine <=> GDP + CMP (R00517, EC 2.7.1.48). Catalysed by uridine kinase: FRZ54_16410.
- Cytidine => CMP. dATP + Cytidine <=> dADP + CMP (R01548). Catalysed by uridine kinase: FRZ54_16410.
- Cytidine => Uridine. Cytidine + H2O <=> Uridine + Ammonia (R01878, EC 3.5.4.5). Catalysed by cytidine deaminase: FRZ54_10370.
- Cytidine => CMP. dGTP + Cytidine <=> dGDP + CMP (R02091). Catalysed by uridine kinase: FRZ54_16410.
- Cytidine => CMP. dCTP + Cytidine <=> dCDP + CMP (R02371). Catalysed by uridine kinase: FRZ54_16410.
- Cytidine => CMP. dUTP + Cytidine <=> dUDP + CMP (R02372). Catalysed by uridine kinase: FRZ54_16410.
- 3'-UMP => Uridine. 3'-UMP + H2O <=> Uridine + Orthophosphate (R01877, EC 3.1.3.6). Catalysed by 5'/3'-nucleotidase: surE.
- 3'-CMP => Cytidine. 3'-CMP + H2O <=> Cytidine + Orthophosphate (R02370, EC 3.1.3.6). Catalysed by 5'/3'-nucleotidase: surE.

[Modules complete in this genome]
- Pyrimidine ribonucleotide biosynthesis, UMP => UDP/UTP,CDP/CTP (M00052)
- Deoxyribonucleotide biosynthesis, ADP/GDP/CDP/UDP => dATP/dGTP/dCTP/dUTP (M00053)
